A KEGG organism pathway
Organism: Novosphingobium humi (Prokaryotes > Bacteria > Alphaproteobacteria > Novosphingobium)
Genes are placed on KEGG's reference pathway by orthology. The organism may not use every step.
Only part of this genome's gene assignments is listed here.

[Reactions]
- 2-Chloroethanol => Chloroacetaldehyde. 2-Chloroethanol + 2 Ferricytochrome c <=> Chloroacetaldehyde + 2 Ferrocytochrome c + 2 H+ (R05285, EC 1.1.2.8). Catalysed by alcohol dehydrogenase (cytochrome c): PQ457_13930.
- Chloroacetaldehyde => Chloroacetic acid. Chloroacetaldehyde + NAD+ + H2O <=> Chloroacetic acid + NADH + H+ (R05286, EC 1.2.1.3). Catalysed by aldehyde dehydrogenase (NAD+): PQ457_02280, PQ457_04840, PQ457_06255, PQ457_09360, PQ457_13870, PQ457_17145, PQ457_17905.
- Chloroacetic acid => Glycolate. Chloroacetic acid + H2O <=> Glycolate + Hydrochloric acid (R05287, EC 3.8.1.2). Catalysed by 2-haloacid dehalogenase: PQ457_06300.
- trans-3-Chloro-2-propene-1-ol => trans-3-Chloroallyl aldehyde. trans-3-Chloro-2-propene-1-ol + NAD+ <=> trans-3-Chloroallyl aldehyde + NADH + H+ (R05233, EC 1.1.1.1). Catalysed by S-(hydroxymethyl)glutathione dehydrogenase / alcohol dehydrogenase: PQ457_01840; alcohol dehydrogenase, propanol-preferring: adhP (PQ457_05140), PQ457_06435.
- trans-3-Chloroallyl aldehyde => trans-3-Chloroacrylic acid. trans-3-Chloroallyl aldehyde + H2O <=> trans-3-Chloroacrylic acid + 2 H+ (R05237, EC 1.2.1.3). Catalysed by aldehyde dehydrogenase (NAD+): PQ457_02280, PQ457_04840, PQ457_06255, PQ457_09360, PQ457_13870, PQ457_17145, PQ457_17905.
- cis-3-Chloro-2-propene-1-ol => cis-3-Chloroallyl aldehyde. cis-3-Chloro-2-propene-1-ol + NAD+ <=> cis-3-Chloroallyl aldehyde + NADH + H+ (R05234, EC 1.1.1.1). Catalysed by S-(hydroxymethyl)glutathione dehydrogenase / alcohol dehydrogenase: PQ457_01840; alcohol dehydrogenase, propanol-preferring: adhP, PQ457_06435.
- cis-3-Chloroallyl aldehyde => cis-3-Chloroacrylic acid. cis-3-Chloroallyl aldehyde + H2O <=> cis-3-Chloroacrylic acid + 2 H+ (R05238, EC 1.2.1.3). Catalysed by aldehyde dehydrogenase (NAD+): PQ457_02280, PQ457_04840, PQ457_06255, PQ457_09360, PQ457_13870, PQ457_17145, PQ457_17905.

Name of this pathway: Chloroalkane and chloroalkene degradation - Novosphingobium humi
KEGG pathway nhum00625
Class: Metabolism > Xenobiotics biodegradation and metabolism
